A KEGG organism pathway
Organism: Caldivirga maquilingensis (Prokaryotes > Archaea > Thermoproteota > Caldivirga)
Genes are placed on KEGG's reference pathway by orthology. The organism may not use every step.

Genes:
- Cmaq_0169: TOPRIM domain protein [K02316; EC 2.7.7.101]
- Cmaq_1729: ribonuclease HII [K03470; EC 3.1.26.4]
- Cmaq_0144: DNA polymerase B region [K02319; EC 2.7.7.7]
- Cmaq_1342: DNA polymerase Pol2 [K02319; EC 2.7.7.7]
- Cmaq_0382: MCM family protein [K10726; EC 5.6.2.3]
- Cmaq_1378: putative DNA primase, small subunit [K02683; EC 2.7.7.102]
- Cmaq_0829: DNA primase, large subunit [K18882]
- Cmaq_1377: proliferating cell nuclear antigen PcnA [K04802]
- Cmaq_0042: Proliferating cell nuclear antigen, PCNA [K04802]
- Cmaq_0919: Replication factor C [K04801]
- Cmaq_0750: AAA ATPase central domain protein [K04801]
- Cmaq_0920: AAA ATPase central domain protein [K04800]
- Cmaq_0040: XPG I [K04799; EC 3.1.-.-]
- Cmaq_1124: DNA ligase I, ATP-dependent Dnl1 [K10747; EC 6.5.1.1, 6.5.1.6, 6.5.1.7]

Name of this pathway: DNA replication - Caldivirga maquilingensis
KEGG pathway cma03030
Class: Genetic Information Processing > Replication and repair

A complex network of interacting proteins and enzymes is required for DNA replication. Generally, DNA replication follows a multistep enzymatic pathway. At the DNA replication fork, a DNA helicase (DnaB or MCM complex) precedes the DNA synthetic machinery and unwinds the duplex parental DNA in cooperation with the SSB or RPA. On the leading strand, replication occurs continuously in a 5 to 3 direction, whereas on the lagging strand, DNA replication occurs discontinuously by synthesis and joining of short Okazaki fragments. In prokaryotes, the leading strand replication apparatus consists of a DNA polymerase (pol III core), a sliding clamp (beta), and a clamp loader (gamma delta complex). The DNA primase (DnaG) is needed to form RNA primers. Normally, during replication of the lagging-strand DNA template, an RNA primer is removed either by an RNase H or by the 5 to 3 exonuclease activity of DNA pol I, and the DNA ligase joins the Okazaki fragments. In eukaryotes, three DNA polymerases (alpha, delta, and epsilon) have been identified. DNA primase forms a permanent complex with DNA polymerase alpha. PCNA and RFC function as a clamp and a clamp loader. FEN 1 and RNase H1 remove the RNA from the Okazaki fragments and DNA ligase I joins the DNA.
